L-arginine biosynthesis in Serpentinimonas maccroryi

Class: Amino-acid biosynthesis. Proteins placed by automatic annotation (unreviewed entries).

Sub-pathway: N(2)-acetyl-L-ornithine from L-glutamate
Step 1 of 4: amino-acid N-acetyltransferase (EC 2.3.1.1). Genes: argA (SMCB_0294, A0A060NL84)
  L-glutamate + acetyl-CoA = N-acetyl-L-glutamate + CoA + H(+) [RHEA:24292]
Step 1 of 4: amino-acid N-acetyltransferase (EC 2.3.1.1); glutamate N-acetyltransferase (EC 2.3.1.35). Genes: argJ (SMCB_0136, A0A060NU21)
  L-glutamate + acetyl-CoA = N-acetyl-L-glutamate + CoA + H(+) [RHEA:24292]
  N(2)-acetyl-L-ornithine + L-glutamate = N-acetyl-L-glutamate + L-ornithine [RHEA:15349]
Step 2 of 4: acetylglutamate kinase (EC 2.7.2.8). Genes: argB (SMCB_0188, A0A060NJG4)
  N-acetyl-L-glutamate + ATP = N-acetyl-L-glutamyl 5-phosphate + ADP [RHEA:14629]
Step 3 of 4: N-acetyl-gamma-glutamyl-phosphate reductase (EC 1.2.1.38). Genes: argC (SMCB_1801, A0A060NYR2)
  N-acetyl-L-glutamate 5-semialdehyde + phosphate + NADP(+) = N-acetyl-L-glutamyl 5-phosphate + NADPH + H(+) [RHEA:21588]
Step 4 of 4: acetylornithine transaminase (EC 2.6.1.11). Genes: argD (SMCB_1512, A0A060NQU3)
  N(2)-acetyl-L-ornithine + 2-oxoglutarate = N-acetyl-L-glutamate 5-semialdehyde + L-glutamate [RHEA:18049]

Sub-pathway: carbamoyl phosphate from bicarbonate
Step 1 of 1: carbamoyl-phosphate synthase (glutamine-hydrolyzing) (EC 6.3.5.5). Genes: carA (SMCB_1312, A0A060NQA0)
  hydrogencarbonate + L-glutamine + 2 ATP + H2O = carbamoyl phosphate + L-glutamate + 2 ADP + phosphate + 2 H(+) [RHEA:18633]
  L-glutamine + H2O = L-glutamate + NH4(+) [RHEA:15889]
Step 1 of 1: carbamoyl-phosphate synthase (glutamine-hydrolyzing) (EC 6.3.5.5); carbamoyl-phosphate synthase (ammonia) (EC 6.3.4.16). Genes: carB (SMCB_1311, A0A060NXA9)
  hydrogencarbonate + L-glutamine + 2 ATP + H2O = carbamoyl phosphate + L-glutamate + 2 ADP + phosphate + 2 H(+) [RHEA:18633]
  hydrogencarbonate + NH4(+) + 2 ATP = carbamoyl phosphate + 2 ADP + phosphate + 2 H(+) [RHEA:18029]

Sub-pathway: L-arginine from L-ornithine and carbamoyl phosphate
Step 1 of 3: ornithine carbamoyltransferase (EC 2.1.3.3). Genes: argF (SMCB_1513, A0A060NMI2)
  carbamoyl phosphate + L-ornithine = L-citrulline + phosphate + H(+) [RHEA:19513]
Step 2 of 3: argininosuccinate synthase (EC 6.3.4.5). Genes: SMCB_0520 (A0A060NT90)
  L-citrulline + L-aspartate + ATP = 2-(N(omega)-L-arginino)succinate + AMP + diphosphate + H(+) [RHEA:10932]
Step 3 of 3: argininosuccinate lyase (EC 4.3.2.1). Genes: argH (SMCB_0170, A0A060NSA7)
  2-(N(omega)-L-arginino)succinate = fumarate + L-arginine [RHEA:24020]
